# Folate transport and metabolism - Paenibacillus larvae
KEGG pathway plv04981
Organism: Paenibacillus larvae (Prokaryotes > Bacteria > Bacilli > Paenibacillus)
Genes are placed on KEGG's reference pathway by orthology. The organism may not use every step.
Class: Organismal Systems > Digestive system

Genes
ERIC2_c03590: 5-formyltetrahydrofolate cyclo-ligase-like protein [K01934; EC 6.3.3.2]
dfrA (ERIC2_c36360): dihydrofolate reductase DfrA [K00287; EC 1.5.1.3]
glyA (ERIC2_c00410): pyridoxal-phosphate-dependent serine hydroxymethyltransferase GlyA [K00600; EC 2.1.2.1]
thyA (ERIC2_c36370): thymidylate synthase ThyA [K00560; EC 2.1.1.45]
metH (ERIC2_c25910): methionine synthase MetH [K00548; EC 2.1.1.13]
